Organism: Thermoproteus tenax Kra 1, genome GCF_000253055.1 (Crenarchaeota); 3 of 9 orthologous groups of one pathway present.

- SecY, Preprotein translocase subunit SecY (COG0201): TTX_RS06780 (WP_014127303.1, 473 aa)
- Srp, Signal recognition particle GTPase Srp/Ffh (COG0541): TTX_RS02970 (WP_014126532.1, 439 aa)
- FtsY, Signal recognition particle GTPase FtsY (COG0552): TTX_RS08740 (WP_014127684.1, 306 aa)
Not found in this genome: SecA (COG0653), SecB (COG1952), SecE (COG0690), SecG (COG1314), YidC (COG0706), Oxa1 (COG1422)

Pathway or system: Sec pathway.
